Organism: Arabidopsis thaliana
Source: MapMan bin assignment (MapMan store resource 532)

Genes assigned to this bin (1):
- AT4G24710 (pachytene checkpoint-like protein)

MapMan bin: Cell division > meiotic recombination > meiotic crossover > class I interference-sensitive crossover pathway > pachytene checkpoint protein (PCH2/CRC1)
Identifier: 13.3.5.1.10
Parent bin: Cell division > meiotic recombination > meiotic crossover > class I interference-sensitive crossover pathway
